One subsystem of 2596942.3 (emmamglass/ProbioticsAndWomensHealth), a genome-scale metabolic model of Enorma shizhengliae: 5 reactions and 5 genes.
The model file names no subsystems; reactions are grouped by the subsystem or pathway that their identifiers have in BiGG, VMH, KEGG or MetaCyc, so a group may be only a fragment of its pathway.
Gene identifiers with a prefix, such as pnp:IJ22_32460, appear to be sequence matches in KEGG and can belong to other species.

reaction | equation | compartment | EC | gene rule | PMID
Arylformamidase | N-Formylkynurenine + H2O <-> Formate + L-Kynurenine + H+ | cytosol | 3.5.1.9 | smu:SMU_1172c | -
Aryl-formylamine amidohydrolase | 5-Hydroxy-N-formylkynurenine + H2O <-> 5-Hydroxykynurenine + Formate + H+ | cytosol | 3.5.1.9 | smu:SMU_1172c | -
N-Formylanthranilate amidohydrolase | Formylanthranilate + H2O <-> Anthranilate + Formate + H+ | cytosol | 3.5.1.9 | smu:SMU_1172c | -
Indole Acetamide Hydrolase | Indole-3-acetamide + H2O -> Indoleacetate + NH3 | cytosol | 3.5.1.4 | pnp:IJ22_32460 or lagg:B0E33_10030 or vei:Veis_0353 | -
2-Aminomuconate Aminohydrolase | o-Aminomuconate + H2O -> 4-Oxalocrotonate + NH3 | cytosol | 3.5.99.5 | pmex:H4W19_03330 | -

Subsystem: Tryptophan metabolism